Coenzyme A biosynthesis in Streptococcus macacae NCTC 11558

Class: Cofactor biosynthesis. Proteins placed by automatic annotation (unreviewed entries).

Sub-pathway: CoA from (R)-pantothenate
Step 1 of 5: pantothenate kinase (EC 2.7.1.33). Genes: coaA (STRMA_0705, G5JVD1)
  (R)-pantothenate + ATP = (R)-4'-phosphopantothenate + ADP + H(+) [RHEA:16373]
Step 4 of 5: pantetheine-phosphate adenylyltransferase (EC 2.7.7.3). Genes: coaD (STRMA_1193, G5JWQ7)
  (R)-4'-phosphopantetheine + ATP + H(+) = 3'-dephospho-CoA + diphosphate [RHEA:19801]
Step 5 of 5: dephospho-CoA kinase (EC 2.7.1.24). Genes: coaE (STRMA_0242, G5JYI1)
  3'-dephospho-CoA + ATP = ADP + CoA + H(+) [RHEA:18245]
